MapMan bin: Protein biosynthesis > ribosome biogenesis > large ribosomal subunit (LSU) > LSU proteome > component RPL17
Species: Oryza sativa Kitaake
Database: MapMan bin assignment (PLAZA 5.0)
Identifier: 17.1.2.1.17
Parent bin: Protein biosynthesis > ribosome biogenesis > large ribosomal subunit (LSU) > LSU proteome

Genes assigned to this bin (2):
- OsKitaake08g224400
- OsKitaake09g023600
